Raoultella ornithinolytica MQB_Silv_108
=======================================

Carbohydrate-active enzymes of this genome, by CAZy family (locus or protein name [GenBank protein]).
Taxonomy ID: 54291
Lineage: cellular organisms; Bacteria; Pseudomonadati; Pseudomonadota; Gammaproteobacteria; Enterobacterales; Enterobacteriaceae; Klebsiella
Glycoside Hydrolases (GH) in 71 proteins; GlycosylTransferases (GT) in 45 proteins; Polysaccharide Lyases (PL) in 3 proteins; Carbohydrate Esterases (CE) in 4 proteins; Carbohydrate-Binding Modules (CBM) in 11 proteins

GH1 (6): N2J37_04285 [UXE39009.1]; N2J37_07120 [UXE39514.1]; N2J37_08645 (AscB) [UXE39793.1]; N2J37_05400 [UXE39207.1]; N2J37_12675 [UXE40529.1]; N2J37_19575 [UXE36731.1]
GH2 (1): N2J37_13645 [UXE40708.1]
GH3 (3): N2J37_16895 [UXE36230.1]; N2J37_17680 (NagZ) [UXE36383.1]; N2J37_08685 (BglX) [UXE39800.1]
GH4 (5): N2J37_00470 [UXE38312.1]; N2J37_00095 [UXE38250.1]; N2J37_25995 [UXE37897.1]; N2J37_25220 [UXE37763.1]; N2J37_17065 [UXE36263.1]
GH5 (1): N2J37_16080 [UXE36080.1]
GH8 (2): N2J37_01110 (BcsZ) [UXE38424.1]; N2J37_01070 [UXE38418.1]
GH13 (3): N2J37_25210 (TreC) [UXE37761.1]; N2J37_00845 [UXE38381.1]; N2J37_09770 (AmyA) [UXE39995.1]
GH18 (1): N2J37_17235 [UXE36297.1]
GH20 (1): N2J37_25190 [UXE37757.1]
GH23 (5): N2J37_10730 (EmtA) [UXE40174.1]; N2J37_26285 [UXE37953.1]; N2J37_03940 (MltC) [UXE40828.1]; N2J37_24020 (SltY) [UXE37546.1]; N2J37_06520 (MltF) [UXE40863.1]
GH23+CBM50+CBM50 (1): N2J37_22865 (MltD) [UXE37337.1]
GH24 (4): N2J37_18645 [UXE36557.1]; N2J37_13365 [UXE40931.1]; N2J37_16565 [UXE36169.1]; N2J37_17950 [UXE36433.1]
GH27 (1): N2J37_13605 [UXE40701.1]
GH31 (1): N2J37_19545 [UXE36726.1]
GH32 (2): N2J37_04680 [UXE39077.1]; N2J37_21205 [UXE37026.1]
GH36 (1): N2J37_27450 [UXE38152.1]
GH37 (2): N2J37_01170 [UXE38436.1]; N2J37_10775 [UXE40183.1]
GH42 (2): N2J37_21745 [UXE37124.1]; N2J37_25395 [UXE37794.1]
GH43 (1): N2J37_23420 [UXE37434.1]
GH43+CBM91 (1): N2J37_25015 [UXE37723.1]
GH53 (1): N2J37_21750 [UXE37125.1]
GH77 (1): N2J37_01675 (MalQ) [UXE38530.1]
GH88 (1): N2J37_03735 [UXE38907.1]
GH102 (1): N2J37_04900 (MltA) [UXE39113.1]
GH103 (1): N2J37_05480 (MltB) [UXE39223.1]
GH104 (1): N2J37_06165 [UXE39343.1]
GH105 (1): N2J37_10235 [UXE40081.1]
GH108 (3): N2J37_07690 [UXE39610.1]; N2J37_09980 [UXE40032.1]; N2J37_13890 [UXE40752.1]
GH154 (1): N2J37_03725 [UXE38905.1]
GH186 (2): N2J37_17890 (MdoG) [UXE36422.1]; N2J37_14975 [UXE35877.1]
GHnc (9): N2J37_00850 [UXE38382.1]; N2J37_30365 [UXE41571.1]; N2J37_28565 [UXE41132.1]; N2J37_29335 [UXE41345.1]; N2J37_29715 [UXE41482.1]; N2J37_06975 [UXE40868.1]; N2J37_14125 [UXE40797.1]; N2J37_16240 [UXE36107.1]; N2J37_17730 (YceG) [UXE36391.1]
GT1 (1): N2J37_25965 [UXE37892.1]
GT2 (12): N2J37_01050 (BcsA) [UXE38415.1]; N2J37_01310 (ArnC) [UXE38462.1]; N2J37_01385 [UXE38477.1]; N2J37_22575 [UXE37284.1]; N2J37_09055 [UXE39868.1]; N2J37_00640 [UXE38342.1]; N2J37_17885 (MdoH) [UXE36421.1]; N2J37_09145 [UXE39885.1]; N2J37_00715 [UXE38357.1]; N2J37_09060 [UXE39869.1]; N2J37_09155 [UXE39887.1]; N2J37_00650 [UXE38344.1]
GT4 (3): N2J37_00660 [UXE38346.1]; N2J37_00655 [UXE38345.1]; N2J37_09150 [UXE39886.1]
GT5 (2): N2J37_28930 (GlgA) [UXE41273.1]; N2J37_01635 (GlgA) [UXE38522.1]
GT9 (6): N2J37_00690 (RfaC) [UXE38352.1]; N2J37_17300 [UXE40968.1]; N2J37_00695 (RfaF) [UXE38353.1]; N2J37_00675 [UXE38349.1]; N2J37_00665 (RfaQ) [UXE38347.1]; N2J37_03200 [UXE38814.1]
GT19 (1): N2J37_23015 (LpxB) [UXE37359.1]
GT20 (1): N2J37_10220 (OtsA) [UXE40078.1]
GT26 (1): N2J37_27015 (RffM) [UXE38077.1]
GT28 (1): N2J37_23520 (MurG) [UXE37454.1]
GT30 (1): N2J37_00645 (WaaA) [UXE38343.1]
GT35 (3): N2J37_28935 (GlgP) [UXE41274.1]; N2J37_01640 (GlgP) [UXE38523.1]; N2J37_01670 (MalP) [UXE38529.1]
GT51 (4): N2J37_23170 (MrcB) [UXE37388.1]; N2J37_02520 (MtgA) [UXE38689.1]; N2J37_01770 (MrcA) [UXE38549.1]; N2J37_06700 (PbpC) [UXE39434.1]
GT56 (1): N2J37_27025 [UXE38079.1]
GT73 (1): N2J37_00685 [UXE38351.1]
GT83 (1): N2J37_01325 (ArnT) [UXE38465.1]
GT111+GT8 (1): N2J37_09135 [UXE39883.1]
GT119 (2): N2J37_20415 (MrdB) [UXE36880.1]; N2J37_23525 (FtsW) [UXE37455.1]
GT120 (1): N2J37_27020 (WzyE) [UXE38078.1]
GT121 (1): N2J37_00680 [UXE38350.1]
PL9 (1): N2J37_27805 [UXE38213.1]
PL22 (2): N2J37_04690 [UXE39079.1]; N2J37_04655 [UXE39072.1]
CE4 (1): N2J37_18445 (PuuE) [UXE36523.1]
CE8 (1): N2J37_19855 [UXE36787.1]
CE9 (1): N2J37_20265 (NagA) [UXE36858.1]
CE11 (1): N2J37_23490 (LpxC) [UXE37448.1]
CBM34+GH13 (1): N2J37_22225 (MalZ) [UXE37217.1]
CBM41+CBM48+GH13 (1): N2J37_23185 (PulA) [UXE37391.1]
CBM48+GH13 (3): N2J37_01620 (GlgB) [UXE38519.1]; N2J37_01625 (GlgX) [UXE38520.1]; N2J37_28920 (GlgB) [UXE41271.1]
CBM50 (3): N2J37_04355 (ActS) [UXE39021.1]; N2J37_10325 (MepM) [UXE40099.1]; N2J37_05220 (NlpD) [UXE39173.1]